EMBL GEMs Lonsdalea quercina subsp quercina ATCC 29281: Transport, Inner Membrane (part 1 of 2)
Organism: Lonsdalea quercina subsp quercina ATCC 29281
225 reactions and 158 genes.
The model file names no subsystems; reactions are grouped by the subsystem or pathway that their identifiers have in BiGG, VMH, KEGG or MetaCyc, so a group may be only a fragment of its pathway.

1. 1,2 diacylglycerol transport via flipping (periplasm to cytoplasm, n-C16:1) (12DGR161tipp)
   1,2-Diacyl-sn-glycerol (dihexadec-9-enoyl, n-C16:1) [periplasm] => 1,2-Diacyl-sn-glycerol (dihexadec-9-enoyl, n-C16:1) [cytosol]

2. 1,2 diacylglycerol transport via flipping (periplasm to cytoplasm, n-C18:1) (12DGR181tipp)
   1,2-Diacyl-sn-glycerol (dioctadec-11-enoyl, n-C18:1) [periplasm] => 1,2-Diacyl-sn-glycerol (dioctadec-11-enoyl, n-C18:1) [cytosol]

3. (R)-Propane-1,2-diol facilitated transport (periplasm) (12PPDRtpp)
   (R)-Propane-1,2-diol [periplasm] <=> (R)-Propane-1,2-diol [cytosol]

4. 2-Acyl-sn-glycero-3-phosphatidate (n-C12:0) transporter via facilitated diffusion (periplasm) (2AGPA120tipp)
   2-dodecanoyl-sn-glycerol 3-phosphate [periplasm] => 2-dodecanoyl-sn-glycerol 3-phosphate [cytosol]
   Genes: WP_026741764.1

5. 2-Acyl-sn-glycero-3-phosphatidate (n-C14:0) transporter via facilitated diffusion (periplasm) (2AGPA140tipp)
   2-tetradecanoyl-sn-glycerol 3-phosphate [periplasm] => 2-tetradecanoyl-sn-glycerol 3-phosphate [cytosol]
   Genes: WP_026741764.1

6. 2-Acyl-sn-glycero-3-phosphatidate (n-C14:1) transporter via facilitated diffusion (periplasm) (2AGPA141tipp)
   2-tetradec-7-enoyl-sn-glycerol 3-phosphate [periplasm] => 2-tetradec-7-enoyl-sn-glycerol 3-phosphate [cytosol]
   Genes: WP_026741764.1

7. 2-Acyl-sn-glycero-3-phosphatidate (n-C16:0) transporter via facilitated diffusion (periplasm) (2AGPA160tipp)
   2-hexadecanoyl-sn-glycerol 3-phosphate [periplasm] => 2-hexadecanoyl-sn-glycerol 3-phosphate [cytosol]
   Genes: WP_026741764.1

8. 2-Acyl-sn-glycero-3-phosphatidate (n-C16:1) transporter via facilitated diffusion (periplasm) (2AGPA161tipp)
   2-hexadec-9-enoyl-sn-glycerol 3-phosphate [periplasm] => 2-hexadec-9-enoyl-sn-glycerol 3-phosphate [cytosol]
   Genes: WP_026741764.1

9. 2-Acyl-sn-glycero-3-phosphatidate (n-C18:0) transporter via facilitated diffusion (periplasm) (2AGPA180tipp)
   2-octadecanoyl-sn-glycerol 3-phosphate [periplasm] => 2-octadecanoyl-sn-glycerol 3-phosphate [cytosol]
   Genes: WP_026741764.1

10. 2-Acyl-sn-glycero-3-phosphatidate (n-C18:1) transporter via facilitated diffusion (periplasm) (2AGPA181tipp)
   2-octadec-11-enoyl-sn-glycerol 3-phosphate [periplasm] => 2-octadec-11-enoyl-sn-glycerol 3-phosphate [cytosol]
   Genes: WP_026741764.1

11. 2-Acyl-sn-glycero-3-phosphoethanolamine (n-C12:0) transporter via facilitated diffusion (periplasm) (2AGPE120tipp)
   2-Acyl-sn-glycero-3-phosphoethanolamine (n-C12:0) [periplasm] => 2-Acyl-sn-glycero-3-phosphoethanolamine (n-C12:0) [cytosol]
   Genes: WP_026741764.1

12. 2-Acyl-sn-glycero-3-phosphoethanolamine (n-C14:0) transporter via facilitated diffusion (periplasm) (2AGPE140tipp)
   2-Acyl-sn-glycero-3-phosphoethanolamine (n-C14:0) [periplasm] => 2-Acyl-sn-glycero-3-phosphoethanolamine (n-C14:0) [cytosol]
   Genes: WP_026741764.1

13. 2-Acyl-sn-glycero-3-phosphoethanolamine (n-C14:1) transporter via facilitated diffusion (periplasm) (2AGPE141tipp)
   2-Acyl-sn-glycero-3-phosphoethanolamine (n-C14:1) [periplasm] => 2-Acyl-sn-glycero-3-phosphoethanolamine (n-C14:1) [cytosol]
   Genes: WP_026741764.1

14. 2-Acyl-sn-glycero-3-phosphoethanolamine (n-C16:0) transporter via facilitated diffusion (periplasm) (2AGPE160tipp)
   2-Acyl-sn-glycero-3-phosphoethanolamine (n-C16:0) [periplasm] => 2-Acyl-sn-glycero-3-phosphoethanolamine (n-C16:0) [cytosol]
   Genes: WP_026741764.1

15. 2-Acyl-sn-glycero-3-phosphoethanolamine (n-C16:1) transporter via facilitated diffusion (periplasm) (2AGPE161tipp)
   2-Acyl-sn-glycero-3-phosphoethanolamine (n-C16:1) [periplasm] => 2-Acyl-sn-glycero-3-phosphoethanolamine (n-C16:1) [cytosol]
   Genes: WP_026741764.1

16. 2-Acyl-sn-glycero-3-phosphoethanolamine (n-C18:0) transporter via facilitated diffusion (periplasm) (2AGPE180tipp)
   2-Acyl-sn-glycero-3-phosphoethanolamine (n-C18:0) [periplasm] => 2-Acyl-sn-glycero-3-phosphoethanolamine (n-C18:0) [cytosol]
   Genes: WP_026741764.1

17. 2-Acyl-sn-glycero-3-phosphoethanolamine (n-C18:1) transporter via facilitated diffusion (periplasm) (2AGPE181tipp)
   2-Acyl-sn-glycero-3-phosphoethanolamine (n-C18:1) [periplasm] => 2-Acyl-sn-glycero-3-phosphoethanolamine (n-C18:1) [cytosol]
   Genes: WP_026741764.1

18. 2-Acyl-sn-glycero-3-phosphoglycerol (n-C12:0) transporter via facilitated diffusion (periplasm) (2AGPG120tipp)
   2-Acyl-sn-glycero-3-phosphoglycerol (n-C12:0) [periplasm] => 2-Acyl-sn-glycero-3-phosphoglycerol (n-C12:0) [cytosol]
   Genes: WP_026741764.1

19. 2-Acyl-sn-glycero-3-phosphoglycerol (n-C14:0) transporter via facilitated diffusion (periplasm) (2AGPG140tipp)
   2-Acyl-sn-glycero-3-phosphoglycerol (n-C14:0) [periplasm] => 2-Acyl-sn-glycero-3-phosphoglycerol (n-C14:0) [cytosol]
   Genes: WP_026741764.1

20. 2-Acyl-sn-glycero-3-phosphoglycerol (n-C14:1) transporter via facilitated diffusion (periplasm) (2AGPG141tipp)
   2-Acyl-sn-glycero-3-phosphoglycerol (n-C14:1) [periplasm] => 2-Acyl-sn-glycero-3-phosphoglycerol (n-C14:1) [cytosol]
   Genes: WP_026741764.1

21. 2-Acyl-sn-glycero-3-phosphoglycerol (n-C16:0) transporter via facilitated diffusion (periplasm) (2AGPG160tipp)
   2-Acyl-sn-glycero-3-phosphoglycerol (n-C16:0) [periplasm] => 2-Acyl-sn-glycero-3-phosphoglycerol (n-C16:0) [cytosol]
   Genes: WP_026741764.1

22. 2-Acyl-sn-glycero-3-phosphoglycerol (n-C16:1) transporter via facilitated diffusion (periplasm) (2AGPG161tipp)
   2-Acyl-sn-glycero-3-phosphoglycerol (n-C16:1) [periplasm] => 2-Acyl-sn-glycero-3-phosphoglycerol (n-C16:1) [cytosol]
   Genes: WP_026741764.1

23. 2-Acyl-sn-glycero-3-phosphoglycerol (n-C18:0) transporter via facilitated diffusion (periplasm) (2AGPG180tipp)
   2-Acyl-sn-glycero-3-phosphoglycerol (n-C18:0) [periplasm] => 2-Acyl-sn-glycero-3-phosphoglycerol (n-C18:0) [cytosol]
   Genes: WP_026741764.1

24. 2-Acyl-sn-glycero-3-phosphoglycerol (n-C18:1) transporter via facilitated diffusion (periplasm) (2AGPG181tipp)
   2-Acyl-sn-glycero-3-phosphoglycerol (n-C18:1) [periplasm] => 2-Acyl-sn-glycero-3-phosphoglycerol (n-C18:1) [cytosol]
   Genes: WP_026741764.1

25. 2DHGLCNkt tpp (2DHGLCNkt_tpp)
   H+ [periplasm] + 2-Dehydro-D-gluconate [periplasm] => H+ [cytosol] + 2-Dehydro-D-gluconate [cytosol]

26. 3-hydroxypropionate transport via proton symport (periplasm) (3HPPtpp)
   3-Hydroxypropanoate [cytosol] + H+ [cytosol] => 3-Hydroxypropanoate [periplasm] + H+ [periplasm]

27. 4 hydroxyphenylacetate transport in via proton symport periplasm (4HOXPACt2pp)
   H+ [periplasm] + 4-Hydroxyphenylacetate [periplasm] => H+ [cytosol] + 4-Hydroxyphenylacetate [cytosol]
   Genes: BLU64_RS16710 or BLU64_RS10070

28. Acetaldehyde reversible transport (periplasm) (ACALDtpp)
   Acetaldehyde [periplasm] <=> Acetaldehyde [cytosol]
   Genes: none (spontaneous)

29. N-Acetyl-D-glucosamine transport via PEP:Pyr PTS  (periplasm) (ACGAptspp)
   Phosphoenolpyruvate [cytosol] + N-Acetyl-D-glucosamine [periplasm] => N-Acetyl-D-glucosamine 6-phosphate [cytosol] + Pyruvate [cytosol]
   Genes: (ptsH and nagE) or (crr and ptsH and ptsG) or (crr and ptsI and ptsH and ptsG)

30. N-acetyl-D-mannosamine transport via PTS  (periplasm) (ACMANAptspp)
   Phosphoenolpyruvate [cytosol] + N-Acetyl-D-mannosamine [periplasm] => N-Acetyl-D-mannosamine 6-phosphate [cytosol] + Pyruvate [cytosol]
   Genes: (ptsH and BLU64_RS03355 and WP_026742406.1 and manX) or (ptsI and ptsH and BLU64_RS03355 and WP_026742406.1 and manX)

31. N-acetylneuraminate proton symport (periplasm) (ACNAMt2pp)
   N-Acetylneuraminate [periplasm] + H+ [periplasm] => N-Acetylneuraminate [cytosol] + H+ [cytosol]
   Genes: WP_051625506.1

32. O-Acetyl-L-serine export via facilitated transport (ACSERtpp)
   O-Acetyl-L-serine [cytosol] => O-Acetyl-L-serine [periplasm]
   Genes: BLU64_RS14925

33. Adenine transport via proton symport (reversible) (periplasm) (ADEt2rpp)
   Adenine [periplasm] + H+ [periplasm] <=> Adenine [cytosol] + H+ [cytosol]
   Genes: BLU64_RS11090 or BLU64_RS13375 or WP_026743793.1

34. Adenosine transport in via proton symport (periplasm) (ADNt2pp)
   Adenosine [periplasm] + H+ [periplasm] <=> Adenosine [cytosol] + H+ [cytosol]
   Genes: BLU64_RS06820

35. 2-oxoglutarate reversible transport via symport (periplasm) (AKGt2rpp)
   2-Oxoglutarate [periplasm] + H+ [periplasm] <=> 2-Oxoglutarate [cytosol] + H+ [cytosol]
   Genes: BLU64_RS15495

36. D-alanyl-D-alanine (DalaDala) transport via ABC system (periplasm) (ALAALAabcpp)
   ATP [cytosol] + H2O [cytosol] + D-Alanyl-D-alanine [periplasm] => ADP [cytosol] + D-Alanyl-D-alanine [cytosol] + H+ [cytosol] + Phosphate [cytosol]
   Genes: (WP_026742031.1 and BLU64_RS14115 and ddpC and BLU64_RS14105 and WP_026742035.1) or (dppF and WP_026743652.1 and dppC and dppB and WP_026743655.1)

37. L-alanine transport in via proton symport (periplasm) (ALAt2pp)
   L-Alanine [periplasm] + H+ [periplasm] => L-Alanine [cytosol] + H+ [cytosol]
   Genes: cycA or thrP

38. Allantoin transport in via proton symport (periplasm) (ALLTNt2rpp)
   Allantoin [periplasm] + H+ [periplasm] <=> Allantoin [cytosol] + H+ [cytosol]
   Genes: WP_026743273.1

39. L-ascorbate transport via PEP:Pyr PTS (periplasm) (ASCBptspp)
   Phosphoenolpyruvate [cytosol] + L-Ascorbate [periplasm] => L-ascorbate-6-phosphate [cytosol] + Pyruvate [cytosol]

40. L-asparagine reversible transport via proton symport (periplasm) (ASNt2rpp)
   L-Asparagine [periplasm] + H+ [periplasm] <=> L-Asparagine [cytosol] + H+ [cytosol]
   Genes: ansP

41. Arsenite transporter via sodium antiport (periplasm) (ASO3t4pp)
   Arsenite [cytosol] + Sodium [periplasm] => Sodium [cytosol] + Arsenite [periplasm]

42. Arsenate reversible transport via symport (periplasm) (ASO4rt2rpp)
   H+ [periplasm] + Arsenate [periplasm] <=> Arsenate [cytosol] + H+ [cytosol]

43. L-aspartate transport via ABC system (periplasm) (ASPabcpp), EC 3.6.3.21
   ATP [cytosol] + H2O [cytosol] + L-Aspartate [periplasm] => ADP [cytosol] + L-Aspartate [cytosol] + H+ [cytosol] + Phosphate [cytosol]
   Genes: (gltK and BLU64_RS01365 and BLU64_RS01370 and BLU64_RS01380) or (BLU64_RS11705 and WP_026743962.1 and BLU64_RS11720 and BLU64_RS11710)

44. Aspartate transport via proton symport (2 H) (periplasm) (ASPt2_2pp)
   L-Aspartate [periplasm] + 2 H+ [periplasm] => L-Aspartate [cytosol] + 2 H+ [cytosol]
   Genes: BLU64_RS13560

45. L-asparate transport via proton symport (3 H) (periplasm) (ASPt2_3pp)
   L-Aspartate [periplasm] + 3 H+ [periplasm] => L-Aspartate [cytosol] + 3 H+ [cytosol]
   Genes: BLU64_RS05570

46. L-aspartate transport in via proton symport (periplasm) (ASPt2pp)
   L-Aspartate [periplasm] + H+ [periplasm] => L-Aspartate [cytosol] + H+ [cytosol]
   Genes: gltP

47. Beta-alanine transport in via proton symport (periplasm) (BALAt2pp)
   Beta-Alanine [periplasm] + H+ [periplasm] => Beta-Alanine [cytosol] + H+ [cytosol]
   Genes: cycA or thrP

48. Butanol transport via proton symport (periplasm) (BTOHt2rpp)
   H+ [periplasm] + Butanol [periplasm] <=> H+ [cytosol] + Butanol [cytosol]

49. Butanesulfonate transport via ABC system (periplasm) (BUTSO3abcpp)
   ATP [cytosol] + H2O [cytosol] + Butanesulfonate [periplasm] => ADP [cytosol] + Butanesulfonate [cytosol] + H+ [cytosol] + Phosphate [cytosol]
   Genes: WP_026742693.1 and WP_026742695.1 and ssuB

50. L-Cysteinylglycine (Cys-Gly) transport via ABC system (periplasm) (CGLYabcpp)
   ATP [cytosol] + H2O [cytosol] + Cys-Gly [periplasm] => ADP [cytosol] + Cys-Gly [cytosol] + H+ [cytosol] + Phosphate [cytosol]
   Genes: dppF and WP_026743652.1 and dppC and dppB and WP_026743655.1

51. Chitobiose transport via PEP:Pyr PTS (periplasm) (CHTBSptspp)
   Phosphoenolpyruvate [cytosol] + N,N'-diacetylchitobiose [periplasm] => Diacetylchitobiose-6-phosphate [cytosol] + Pyruvate [cytosol]
   Genes: ptsI

52. CO2 transporter via diffusion (periplasm) (CO2tpp)
   CO2 [periplasm] <=> CO2 [cytosol]
   Genes: none (spontaneous)

53. L-carnitine transport via ABC system (periplasm) (CRNabcpp)
   ATP [cytosol] + H2O [cytosol] + L-Carnitine [periplasm] => ADP [cytosol] + L-Carnitine [cytosol] + H+ [cytosol] + Phosphate [cytosol]
   Genes: proV and WP_026743277.1 and WP_026743278.1

54. L-carnitine outward transport (H+ antiport) (CRNt2rpp)
   L-Carnitine [periplasm] + H+ [periplasm] <=> L-Carnitine [cytosol] + H+ [cytosol]
   Genes: proP or WP_051625435.1

55. D-carnitine transport via ABC system (periplasm) (CRNDabcpp)
   ATP [cytosol] + H2O [cytosol] + D-Carnitine [periplasm] => ADP [cytosol] + D-Carnitine [cytosol] + H+ [cytosol] + Phosphate [cytosol]
   Genes: proV and WP_026743277.1 and WP_026743278.1

56. D-carnitine outward transport (H+ antiport) (CRNDt2rpp)
   D-Carnitine [periplasm] + H+ [periplasm] <=> D-Carnitine [cytosol] + H+ [cytosol]
   Genes: proP or WP_051625435.1

57. Crotonobetaine transport via ABC system (periplasm) (CTBTabcpp)
   ATP [cytosol] + H2O [cytosol] + Crotonobetaine [periplasm] => ADP [cytosol] + Crotonobetaine [cytosol] + H+ [cytosol] + Phosphate [cytosol]
   Genes: proV and WP_026743277.1 and WP_026743278.1

58. Cronobetaine outward transport (H+ antiport) (CTBTt2rpp)
   Crotonobetaine [periplasm] + H+ [periplasm] <=> Crotonobetaine [cytosol] + H+ [cytosol]
   Genes: proP or WP_051625435.1

59. Cyanate transport via proton symport (periplasm) (CYNTt2pp)
   Cyanate [periplasm] + H+ [periplasm] => Cyanate [cytosol] + H+ [cytosol]
   Genes: BLU64_RS04510

60. D-cysteine uptake via ABC system (periplasm) (CYSDabcpp)
   ATP [cytosol] + H2O [cytosol] + D-Cysteine [periplasm] => ADP [cytosol] + D-Cysteine [cytosol] + H+ [cytosol] + Phosphate [cytosol]

61. Cytidine transport in via proton symport (periplasm) (CYTDt2pp)
   Cytidine [periplasm] + H+ [periplasm] <=> Cytidine [cytosol] + H+ [cytosol]
   Genes: BLU64_RS06820

62. Deoxyadenosine transport in via proton symport (periplasm) (DADNt2pp)
   Deoxyadenosine [periplasm] + H+ [periplasm] => Deoxyadenosine [cytosol] + H+ [cytosol]
   Genes: BLU64_RS06820

63. D-alanine transport in via proton symport (periplasm) (DALAt2pp)
   D-Alanine [periplasm] + H+ [periplasm] => D-Alanine [cytosol] + H+ [cytosol]
   Genes: cycA or thrP

64. Deoxycytidine transport in via proton symport (periplasm) (DCYTt2pp)
   Deoxycytidine [periplasm] + H+ [periplasm] => Deoxycytidine [cytosol] + H+ [cytosol]
   Genes: BLU64_RS06820

65. Dihydroxyacetone transport via facilitated diffusion (periplasm) (DHAtpp)
   Dihydroxyacetone [periplasm] <=> Dihydroxyacetone [cytosol]

66. D-lactate transport via proton symport (periplasm) (D_LACt2pp)
   H+ [periplasm] + D-Lactate [periplasm] <=> H+ [cytosol] + D-Lactate [cytosol]
   Genes: BLU64_RS14300

67. D-serine transport in via proton symport (periplasm) (DSERt2pp)
   H+ [periplasm] + D-Serine [periplasm] => H+ [cytosol] + D-Serine [cytosol]
   Genes: cycA or thrP

68. Deoxyuridine transport in via proton symport (periplasm) (DURIt2pp)
   Deoxyuridine [periplasm] + H+ [periplasm] => Deoxyuridine [cytosol] + H+ [cytosol]
   Genes: BLU64_RS06820

69. Ethanesulfonate transport via ABC system (periplasm) (ETHSO3abcpp)
   ATP [cytosol] + H2O [cytosol] + Ethanesulfonate [periplasm] => ADP [cytosol] + Ethanesulfonate [cytosol] + H+ [cytosol] + Phosphate [cytosol]
   Genes: (WP_026742693.1 and WP_026742695.1 and ssuB) or (WP_026742695.1 and ssuB and WP_026743108.1)

70. Ethanol reversible transport via diffusion (periplasm) (ETOHtrpp)
   Ethanol [periplasm] <=> Ethanol [cytosol]
   Genes: none (spontaneous)

71. Fatty-acid--CoA ligase (isobutanoate transport via vectoral Co-A coupling) (FACOAL40It2pp)
   ATP [cytosol] + CoA [cytosol] + H+ [periplasm] + Isobutyrate [periplasm] => AMP [cytosol] + H+ [cytosol] + Diphosphate [cytosol] + Isobutyryl-CoA [cytosol]
   Genes: BLU64_RS13060

72. Fatty-acid--CoA ligase (butanoate transport via vectoral Co-A coupling) (FACOAL40t2pp)
   ATP [cytosol] + CoA [cytosol] + Butyrate (n-C4:0) [periplasm] + H+ [periplasm] => AMP [cytosol] + Butanoyl-CoA [cytosol] + H+ [cytosol] + Diphosphate [cytosol]
   Genes: BLU64_RS13060

73. Formaldehyde transport via diffusion (periplasm) (FALDtpp)
   Formaldehyde [periplasm] <=> Formaldehyde [cytosol]
   Genes: none (spontaneous)

74. Iron (II) transport via ABC system (GTP) (periplasm) (FE2Gabcpp)
   GTP [cytosol] + H2O [cytosol] + Fe2+ [periplasm] => Fe2+ [cytosol] + GDP [cytosol] + H+ [cytosol] + Phosphate [cytosol]
   Genes: ychF

75. Iron (III) transport via ABC system (GTP) (periplasm) (FE3Gabcpp)
   GTP [cytosol] + H2O [cytosol] + Fe3+ [periplasm] => Fe3+ [cytosol] + GDP [cytosol] + H+ [cytosol] + Phosphate [cytosol]
   Genes: ychF

76. Enterochelin transport (secretion) (FEENTERtpp)
   Enterochelin [cytosol] + H+ [periplasm] => H+ [cytosol] + Enterochelin [periplasm]
   Genes: entS

77. Formamide transport (FOAMtrpp)
   Formamide [cytosol] <=> Formamide [periplasm]

78. Fructoselysine transport via proton symport (periplasm) (FRULYSt2pp)
   Fructoselysine [periplasm] + H+ [periplasm] => Fructoselysine [cytosol] + H+ [cytosol]

79. Fructose transport via PEP:Pyr PTS (f6p generating) (periplasm) (FRUpts2pp)
   Phosphoenolpyruvate [cytosol] + D-Fructose [periplasm] => D-Fructose 6-phosphate [cytosol] + Pyruvate [cytosol]
   Genes: (ptsH and BLU64_RS03355 and WP_026742406.1 and manX) or (ptsI and ptsH and BLU64_RS03355 and WP_026742406.1 and manX)

80. D-fructose transport via PEP:Pyr PTS (periplasm) (FRUptspp)
   Phosphoenolpyruvate [cytosol] + D-Fructose [periplasm] => D-Fructose 1-phosphate [cytosol] + Pyruvate [cytosol]
   Genes: (ptsH and fruB and fruA) or (ptsI and ptsH and fruB and fruA)

81. D-fructuronate transport via proton symport, reversible (periplasm) (FRUURt2rpp)
   D-Fructuronate [periplasm] + H+ [periplasm] <=> D-Fructuronate [cytosol] + H+ [cytosol]
   Genes: WP_026741759.1

82. Fumarate transport via proton symport (2 H) (periplasm) (FUMt2_2pp)
   Fumarate [periplasm] + 2 H+ [periplasm] => Fumarate [cytosol] + 2 H+ [cytosol]
   Genes: BLU64_RS13560

83. Succinate:fumarate antiporter (periplasm) (SUCFUMtpp)
   Succinate [cytosol] + Fumarate [periplasm] <=> Fumarate [cytosol] + Succinate [periplasm]
   Genes: BLU64_RS05570

84. Succinate transport via proton symport (2 H) (periplasm) (SUCCt2_2pp)
   2 H+ [periplasm] + Succinate [periplasm] => 2 H+ [cytosol] + Succinate [cytosol]
   Genes: BLU64_RS13560

85. Succintate transport via proton symport (3 H) (periplasm) (SUCCt2_3pp)
   3 H+ [periplasm] + Succinate [periplasm] => 3 H+ [cytosol] + Succinate [cytosol]
   Genes: BLU64_RS05570

86. Fumarate transport via proton symport (3 H) (periplasm) (FUMt2_3pp)
   Fumarate [periplasm] + 3 H+ [periplasm] => Fumarate [cytosol] + 3 H+ [cytosol]
   Genes: BLU64_RS05570

87. Sn-glycerol-3-phosphocholine transport via ABC system (periplasm) (G3PCabcpp)
   ATP [cytosol] + H2O [cytosol] + Sn-Glycero-3-phosphocholine [periplasm] => ADP [cytosol] + Sn-Glycero-3-phosphocholine [cytosol] + H+ [cytosol] + Phosphate [cytosol]
   Genes: (BLU64_RS11115 and ugpE and ugpA and WP_036153369.1) or (WP_026743619.1 and ugpE and ugpA and WP_036153369.1)

88. Sn-glycerol-3-phosphoethanolamine transport via ABC system (periplasm) (G3PEabcpp)
   ATP [cytosol] + H2O [cytosol] + Sn-Glycero-3-phosphoethanolamine [periplasm] => ADP [cytosol] + Sn-Glycero-3-phosphoethanolamine [cytosol] + H+ [cytosol] + Phosphate [cytosol]
   Genes: (BLU64_RS11115 and ugpE and ugpA and WP_036153369.1) or (WP_026743619.1 and ugpE and ugpA and WP_036153369.1)

89. Sn-glycerol-3-phosphoglycerol transport via ABC system (periplasm) (G3PGabcpp)
   ATP [cytosol] + H2O [cytosol] + Glycerophosphoglycerol [periplasm] => ADP [cytosol] + Glycerophosphoglycerol [cytosol] + H+ [cytosol] + Phosphate [cytosol]
   Genes: (BLU64_RS11115 and ugpE and ugpA and WP_036153369.1) or (WP_026743619.1 and ugpE and ugpA and WP_036153369.1)

90. Sn-glycerol-3-phosphoethanolamine transport via ABC system (periplasm) (G3PIabcpp)
   ATP [cytosol] + H2O [cytosol] + Sn-Glycero-3-phospho-1-inositol [periplasm] => ADP [cytosol] + Sn-Glycero-3-phospho-1-inositol [cytosol] + H+ [cytosol] + Phosphate [cytosol]
   Genes: (BLU64_RS11115 and ugpE and ugpA and WP_036153369.1) or (WP_026743619.1 and ugpE and ugpA and WP_036153369.1)

91. Sn-glycerol-3-phosphoserine transport via ABC system (periplasm) (G3PSabcpp)
   ATP [cytosol] + H2O [cytosol] + Glycerophosphoserine [periplasm] => ADP [cytosol] + Glycerophosphoserine [cytosol] + H+ [cytosol] + Phosphate [cytosol]
   Genes: (BLU64_RS11115 and ugpE and ugpA and WP_036153369.1) or (WP_026743619.1 and ugpE and ugpA and WP_036153369.1)

92. D-galactose transport in via proton symport (periplasm) (GALt2pp)
   D-Galactose [periplasm] + H+ [periplasm] => D-Galactose [cytosol] + H+ [cytosol]
   Genes: BLU64_RS08095

93. Galactitol transport via PEP:Pyr PTS (periplasm) (GALTptspp)
   Phosphoenolpyruvate [cytosol] + Galactitol [periplasm] => Galactitol 1-phosphate [cytosol] + Pyruvate [cytosol]

94. D-glucosamine transport via PEP:Pyr PTS (periplasm) (GAMptspp)
   Phosphoenolpyruvate [cytosol] + D-Glucosamine [periplasm] => D-Glucosamine 6-phosphate [cytosol] + Pyruvate [cytosol]
   Genes: (ptsH and BLU64_RS03355 and WP_026742406.1 and manX) or (ptsI and ptsH and BLU64_RS03355 and WP_026742406.1 and manX)

95. D-gluconate transport via proton symport, reversible (periplasm) (GLCNt2rpp)
   D-Gluconate [periplasm] + H+ [periplasm] <=> D-Gluconate [cytosol] + H+ [cytosol]
   Genes: WP_026741759.1 or gntT

96. D-glucose transport via PEP:Pyr PTS (periplasm) (GLCptspp)
   Phosphoenolpyruvate [cytosol] + D-Glucose [periplasm] => D-Glucose 6-phosphate [cytosol] + Pyruvate [cytosol]
   Genes: (crr and ptsH) or (crr and ptsH and ptsG) or (crr and ptsI and ptsH and BLU64_RS04590) or (crr and ptsI and ptsH and ptsG) or (ptsH and BLU64_RS03355 and WP_026742406.1 and manX) or (ptsI and ptsH and BLU64_RS03355 and WP_026742406.1 and manX)

97. D-glucarate transport via proton symport, reversible (periplasm) (GLCRt2rpp)
   D-Glucarate [periplasm] + H+ [periplasm] <=> D-Glucarate [cytosol] + H+ [cytosol]

98. D-glucose transport in via proton symport (periplasm) (GLCt2pp)
   D-Glucose [periplasm] + H+ [periplasm] => D-Glucose [cytosol] + H+ [cytosol]
   Genes: BLU64_RS08095

99. L-glutamine transport via ABC system (periplasm) (GLNabcpp), EC 3.6.3.21
   ATP [cytosol] + H2O [cytosol] + L-Glutamine [periplasm] => ADP [cytosol] + L-Glutamine [cytosol] + H+ [cytosol] + Phosphate [cytosol]
   Genes: (BLU64_RS15360 and WP_051625510.1) or (glnP and glnQ and WP_026743367.1)

100. L-glutamate transport via ABC system (periplasm) (GLUabcpp), EC 3.6.3.21
   ATP [cytosol] + H2O [cytosol] + L-Glutamate [periplasm] => ADP [cytosol] + L-Glutamate [cytosol] + H+ [cytosol] + Phosphate [cytosol]
   Genes: (gltK and BLU64_RS01365 and BLU64_RS01370 and BLU64_RS01380) or (BLU64_RS11705 and WP_026743962.1 and BLU64_RS11720 and BLU64_RS11710)

101. L-glutamate transport via proton symport, reversible (periplasm) (GLUt2rpp)
   L-Glutamate [periplasm] + H+ [periplasm] <=> L-Glutamate [cytosol] + H+ [cytosol]
   Genes: gltP

102. Glyceraldehyde facilitated diffusion (periplasm) (GLYALDtpp)
   D-Glyceraldehyde [periplasm] <=> D-Glyceraldehyde [cytosol]
   Genes: BLU64_RS13800

103. Glycine betaine transport via proton symport (periplasm) (GLYBt2pp)
   Glycine betaine [periplasm] + H+ [periplasm] => Glycine betaine [cytosol] + H+ [cytosol]
   Genes: proP

104. Sn-Glycerol 2-phosphate transport via ABC system (periplasm) (GLYC2Pabcpp)
   ATP [cytosol] + H2O [cytosol] + Glycerol 2-phosphate [periplasm] => ADP [cytosol] + Glycerol 2-phosphate [cytosol] + H+ [cytosol] + Phosphate [cytosol]
   Genes: (BLU64_RS11115 and ugpE and ugpA and WP_036153369.1) or (WP_026743619.1 and ugpE and ugpA and WP_036153369.1)

105. Sn-Glycerol 3-phosphate transport via ABC system (periplasm) (GLYC3Pabcpp), EC 3.6.3.20
   ATP [cytosol] + H2O [cytosol] + Glycerol 3-phosphate [periplasm] => ADP [cytosol] + Glycerol 3-phosphate [cytosol] + H+ [cytosol] + Phosphate [cytosol]
   Genes: (BLU64_RS11115 and ugpE and ugpA and WP_036153369.1) or (WP_026743619.1 and ugpE and ugpA and WP_036153369.1)

106. Glycolate transport via proton symport, reversible (periplasm) (GLYCLTt2rpp)
   Glycolate [periplasm] + H+ [periplasm] <=> Glycolate [cytosol] + H+ [cytosol]
   Genes: BLU64_RS14300

107. Glycerol transport via channel (periplasm) (GLYCtpp)
   Glycerol [cytosol] <=> Glycerol [periplasm]
   Genes: BLU64_RS13800 (can also be spontaneous)

108. Glycine transport in via proton symport (periplasm) (GLYt2pp)
   Glycine [periplasm] + H+ [periplasm] => Glycine [cytosol] + H+ [cytosol]
   Genes: cycA or thrP

109. Guanine transport in via proton symport (periplasm) (GUAt2pp)
   Guanine [periplasm] + H+ [periplasm] => Guanine [cytosol] + H+ [cytosol]
   Genes: BLU64_RS13375

110. H2O transport via diffusion (periplasm) (H2Otpp)
   H2O [periplasm] <=> H2O [cytosol]
   Genes: none (spontaneous)

111. H2s transport (periplasm) (H2St1pp)
   Hydrogen sulfide [cytosol] => Hydrogen sulfide [periplasm]
   Genes: none (spontaneous)

112. 3-hydroxycinnamic acid transport via proton symport, reversible (periplasm) (HCINNMt2rpp)
   3-hydroxycinnamic acid [periplasm] + H+ [periplasm] <=> 3-hydroxycinnamic acid [cytosol] + H+ [cytosol]
   Genes: BLU64_RS15450

113. Hexanoate transport via proton symport, reversible (periplasm) (HEXt2rpp)
   H+ [periplasm] + Hexanoate (n-C6:0) [periplasm] <=> H+ [cytosol] + Hexanoate (n-C6:0) [cytosol]

114. L-histidine transport via ABC system (periplasm) (HISabcpp), EC 3.6.3.21
   ATP [cytosol] + H2O [cytosol] + L-Histidine [periplasm] => ADP [cytosol] + H+ [cytosol] + L-Histidine [cytosol] + Phosphate [cytosol]
   Genes: (BLU64_RS15360 and WP_051625510.1) or (BLU64_RS00525 and WP_026743074.1 and argT and WP_036153336.1) or (BLU64_RS00525 and BLU64_RS00770 and BLU64_RS06195 and WP_036153336.1) or (BLU64_RS00525 and argT and BLU64_RS06195 and WP_036153336.1) or (argT and BLU64_RS06195 and BLU64_RS06190 and WP_099049258.1) or (BLU64_RS11705 and WP_026743962.1 and BLU64_RS11720 and BLU64_RS11710)

115. L-histidine reversible transport via proton symport (periplasm) (HISt2rpp)
   H+ [periplasm] + L-Histidine [periplasm] <=> H+ [cytosol] + L-Histidine [cytosol]
   Genes: BLU64_RS07515

116. L-homoserineserine efflux via proton symport (HOMt2pp)
   L-Homoserine [cytosol] + H+ [periplasm] => H+ [cytosol] + L-Homoserine [periplasm]
   Genes: WP_026744269.1

117. 3-(3-hydroxyphenyl)propionate transport via proton symport, reversible (periplasm) (HPPPNt2rpp)
   3-(3-hydroxy-phenyl)propionate [periplasm] + H+ [periplasm] <=> 3-(3-hydroxy-phenyl)propionate [cytosol] + H+ [cytosol]
   Genes: BLU64_RS15450

118. L-isoleucine transport via ABC system (periplasm) (ILEabcpp)
   ATP [cytosol] + H2O [cytosol] + L-Isoleucine [periplasm] => ADP [cytosol] + H+ [cytosol] + L-Isoleucine [cytosol] + Phosphate [cytosol]
   Genes: (BLU64_RS11705 and WP_026743962.1 and BLU64_RS11720 and BLU64_RS11710) or (livF and WP_026743625.1 and WP_026743626.1 and livH and WP_026743628.1)

119. L-isoleucine reversible transport via proton symport (periplasm) (ILEt2rpp)
   H+ [periplasm] + L-Isoleucine [periplasm] <=> H+ [cytosol] + L-Isoleucine [cytosol]
   Genes: brnQ